Organism: Mus musculus
Source: Rat Genome Database disease ontology annotations
Evidence codes: ISO sequence orthology

Genes annotated directly (1):
- Spink1 (serine peptidase inhibitor, Kazal type 1): ISO from ClinVar PMID:10691414

Disease: pertussis
A commensal bacterial infectious disease that results in inflammation located in respiratory tract, has material basis in Bordetella pertussis, or has material basis in Bordetella parapertussis, which produce toxins that paralyze the cilia of the respiratory epithelial cells. The infection is characterized by a prolonged, high-pitched, deeply indrawn breath (whoop).
Identifier: DOID:1116
Synonyms: pertusses; respiratory Bordetella pertussis infection; WC - whooping cough; whooping cough
Parent terms: is a commensal bacterial infectious disease; is a Bordetella Infections; is a Respiratory Tract Infections
